One subsystem of EMBL GEMs Sphingomonas laterariae LNB2, a genome-scale metabolic model of Sphingomonas laterariae LNB2: 7 reactions and 8 genes.
The model file names no subsystems; reactions are grouped by the subsystem or pathway that their identifiers have in BiGG, VMH, KEGG or MetaCyc, so a group may be only a fragment of its pathway.

- Isocitrate => Glyoxylate + Succinate in the cytosol. Isocitrate lyase (EC 4.1.3.1), encoded by WP_089218727.1.
- Acetyl-CoA + Glyoxylate + H2O => Coenzyme A + H+ + L-Malate in the cytosol. Malate synthase (EC 2.3.3.9), encoded by WP_089217747.1.
- L-Malate + Nicotinamide adenine dinucleotide phosphate => CO2 + Nicotinamide adenine dinucleotide phosphate - reduced + Pyruvate in the cytosol. Malic enzyme (NADP) (EC 1.1.1.40), encoded by WP_089219512.1.
- H2O + Diphosphate => H+ + 2 Phosphate in the cytosol. Inorganic diphosphatase (EC 3.6.1.1), encoded by WP_089219322.1 or WP_089219561.1 or WP_089220178.1.
- H2O + Inorganic triphosphate => H+ + Phosphate + Diphosphate in the cytosol. Inorganic triphosphatase (EC 3.6.1.25), encoded by WP_089219322.1 or WP_089220178.1.
- CO2 + H2O + Phosphoenolpyruvate => H+ + Oxaloacetate + Phosphate in the cytosol. Phosphoenolpyruvate carboxylase (EC 4.1.1.31), encoded by WP_089219600.1.
- ATP + Oxaloacetate => ADP + CO2 + Phosphoenolpyruvate in the cytosol. Phosphoenolpyruvate carboxykinase (EC 4.1.1.49), encoded by WP_089218568.1.

Genes: WP_089218727.1, WP_089217747.1, WP_089219512.1, WP_089219322.1, WP_089219561.1, WP_089220178.1, WP_089219600.1, WP_089218568.1

Subsystem: Anaplerotic Reactions